Loigolactobacillus coryniformis subsp. torquens DSM 20004 = KCTC 3535
============================================================

Carbohydrate-active enzymes of this genome, by CAZy family (locus or protein name [GenBank protein]).
Taxonomy ID: 1423822
Lineage: cellular organisms; Bacteria; Bacillati; Bacillota; Bacilli; Lactobacillales; Lactobacillaceae; Loigolactobacillus; Loigolactobacillus coryniformis; Loigolactobacillus coryniformis subsp. torquens
Glycoside Hydrolases (GH) in 21 proteins; GlycosylTransferases (GT) in 33 proteins; Carbohydrate Esterases (CE) in 2 proteins; Carbohydrate-Binding Modules (CBM) in 7 proteins

GH1
  LC20004_11375 [ATO44464.1]
  LC20004_03295 [ATO42986.1]
  LC20004_13385 [ATO44827.1]
GH2
  LC20004_13050 [ATO44769.1]
GH4
  LC20004_00475 [ATO42483.1]
GH13
  LC20004_12380 [ATO44653.1]
  LC20004_12970 [ATO44756.1]
  LC20004_10350 [ATO44276.1]
GH23
  LC20004_03590 [ATO43041.1]
GH31
  LC20004_12155 [ATO44610.1]
GH32
  LC20004_10365 [ATO44279.1]
GH36
  LC20004_13065 [ATO44772.1]
  LC20004_10345 [ATO44275.1]
GH65
  LC20004_00125 [ATO42418.1]
  LC20004_00120 [ATO42417.1]
  LC20004_12375 [ATO44652.1]
GH73
  LC20004_12105 [ATO44600.1]
  LC20004_00745 [ATO42532.1]
GH73+CBM50+CBM50+CBM50+CBM50+CBM50+CBM50
  LC20004_13810 [ATO44908.1]
GH170
  LC20004_02315 [ATO42821.1]
GT2
  LC20004_14060 [ATO44953.1]
  LC20004_01350 [ATO42647.1]
  LC20004_12605 [ATO44694.1]
  LC20004_14055 [ATO44952.1]
  LC20004_14070 [ATO44955.1]
  LC20004_00015 [ATO42396.1]
  LC20004_05780 [ATO43445.1]
  LC20004_05830 [ATO43453.1]
  LC20004_12655 [ATO44704.1]
  LC20004_12600 [ATO44693.1]
  LC20004_12650 [ATO44703.1]
  LC20004_05795 [ATO43448.1]
GT4
  LC20004_03140 [ATO42971.1]
  LC20004_00030 [ATO42399.1]
  LC20004_03135 [ATO42970.1]
  LC20004_10690 [ATO44329.1]
  LC20004_14085 [ATO44957.1]
  LC20004_10685 [ATO44328.1]
GT5
  LC20004_12980 [ATO44758.1]
GT8
  LC20004_12165 [ATO44612.1]
  LC20004_02845 [ATO42917.1]
  LC20004_07015 [ATO43673.1]
GT28
  LC20004_06490 [ATO43575.1]
GT35
  LC20004_12975 [ATO44757.1]
GT51
  LC20004_09850 [ATO44181.1]
  LC20004_09185 [ATO44081.1]
  LC20004_08015 [ATO43860.1]
GT111
  LC20004_05775 [ATO43444.1]
GT113
  LC20004_05785 [ATO43446.1]
GT119
  LC20004_06665 [ATO43608.1]
  LC20004_06135 [ATO43508.1]
GT125
  LC20004_05845 [ATO43455.1]
GTnc
  LC20004_00020 [ATO42397.1]
CE4
  LC20004_10000 [ATO44210.1]
CE9
  LC20004_12670 [ATO44707.1]
CBM48+GH13
  LC20004_12995 [ATO44761.1]
CBM50
  LC20004_13880 [ATO44920.1]
  LC20004_07650 [ATO43791.1]
  LC20004_13490 [ATO44846.1]
  LC20004_00300 [ATO42453.1]
  LC20004_01920 [ATO42752.1]